Amino acid metabolism > amino acid degradation > gamma-aminobutyrate (GABA) > gamma-aminobutyric acid pyruvate transaminase
Marchantia polymorpha, MapMan bin assignment (MapMan store resource 538)

Identifier: 4.6.2.1
Parent bin: Amino acid metabolism > amino acid degradation > gamma-aminobutyrate (GABA)

Genes assigned to this bin (1):
- mapoly0160s0020
